Organism: Avicennia marina
Source: MapMan bin assignment (PLAZA 5.0)

Genes assigned to this bin (1):
- MSTRG.19950

MapMan bin: Photosynthesis > photophosphorylation > photosystem II > assembly > HCF244-OHP assembly factor complex > scaffold component HCF244
Identifier: 1.1.1.3.7.1
Parent bin: Photosynthesis > photophosphorylation > photosystem II > assembly > HCF244-OHP assembly factor complex
